Organism: Shewanella sediminis HAW-EB3. Proteins placed by automatic annotation (unreviewed entries).

Sub-pathway: UDP-alpha-D-glucuronate from UDP-alpha-D-glucose
Step 1 of 1: UDP-glucose 6-dehydrogenase (EC 1.1.1.22). Genes: Ssed_0919 (A8FRQ7)
  UDP-alpha-D-glucose + 2 NAD(+) + H2O = UDP-alpha-D-glucuronate + 2 NADH + 3 H(+) [RHEA:23596]

Pathway: UDP-alpha-D-glucuronate biosynthesis (nucleotide-sugar biosynthesis) in Shewanella sediminis HAW-EB3.
